Molybdopterin biosynthesis in Aliivibrio salmonicida LFI1238

Class: Cofactor biosynthesis. Proteins placed by automatic annotation (unreviewed entries).

Member: molybdopterin synthase (EC 2.8.1.12). Genes: moaE (VSAL_I1880, B6EGI5)
  2 [molybdopterin-synthase sulfur-carrier protein]-C-terminal-Gly-aminoethanethioate + cyclic pyranopterin phosphate + H2O = molybdopterin + 2 [molybdopterin-synthase sulfur-carrier protein]-C-terminal Gly-Gly + 2 H(+) [RHEA:26333]
Member: molybdopterin adenylyltransferase (EC 2.7.7.75). Genes: mog (VSAL_II0646, B6ERR6)
  molybdopterin + ATP + H(+) = adenylyl-molybdopterin + diphosphate [RHEA:31331]
Member: molybdopterin molybdotransferase (EC 2.10.1.1). Genes: moeA (VSAL_I1932, B6EGN7), moeA (VSAL_I1397, B6EKQ9)
  adenylyl-molybdopterin + molybdate = Mo-molybdopterin + AMP + H(+) [RHEA:35047]
Member: GTP 3',8-cyclase (EC 4.1.99.22). Genes: moaA (VSAL_I1877, B6EGI2)
  GTP + AH2 + S-adenosyl-L-methionine = (8S)-3',8-cyclo-7,8-dihydroguanosine 5'-triphosphate + 5'-deoxyadenosine + L-methionine + A + H(+) [RHEA:49576]
Other members. Genes: moaD (VSAL_I1879, B6EGI4)
